Cell cycle organisation > mitosis and meiosis > meiotic recombination > meiotic crossover > class I interference-sensitive crossover pathway > MSH4-MSH5 Holliday junction stabilizing heterodimer > component MSH4
Triticum dicoccoides, MapMan bin assignment (PLAZA 5.0)

Identifier: 13.3.5.5.1.2.1
Parent bin: Cell cycle organisation > mitosis and meiosis > meiotic recombination > meiotic crossover > class I interference-sensitive crossover pathway > MSH4-MSH5 Holliday junction stabilizing heterodimer

Genes assigned to this bin (1):
- LOC119353827 (DNA mismatch repair protein MSH4-like)
